Pathway: Toluene degradation - Pseudomonas brenneri
KEGG pathway pbre00623
Organism: Pseudomonas brenneri (Prokaryotes > Bacteria > other Gammaproteobacteria > Pseudomonas)
Projected from a reference pathway through KEGG orthologs, so not all of it need apply to this organism.
Class: Metabolism > Xenobiotics biodegradation and metabolism

Reactions
4-Methylcatechol => 3-Methyl-cis,cis-hexadienedioate. 4-Methylcatechol + Oxygen <=> 3-Methyl-cis,cis-hexadienedioate (R05299, EC 1.13.11.1). Catalysed by catechol 1,2-dioxygenase: catA (QDY63_04840).
3-Methyl-cis,cis-hexadienedioate => 4-Methylmuconolactone. 4-Methylmuconolactone <=> 3-Methyl-cis,cis-hexadienedioate (R05300, EC 5.5.1.1). Catalysed by muconate cycloisomerase: QDY63_04830.
3-Methyl-cis,cis-hexadienedioate <=> 3-Methylmuconolactone (R09229, EC 5.5.1.1). Catalysed by muconate cycloisomerase: QDY63_04830.
